# Porphyrin metabolism - Candidatus Accumulibacter phosphatis
KEGG pathway app00860
Organism: Candidatus Accumulibacter phosphatis (Prokaryotes > Bacteria > Betaproteobacteria > Accumulibacter)
The steps and any description are KEGG's general ones. This genome's genes are matched to them by orthology.
Class: Metabolism > Metabolism of cofactors and vitamins

Porphyrins are a group of chemical compounds with the backbone ring structure consisting of four linked pyrrole units. Metal complexes of porphyrins, as well as those of corrinoids with the one-carbon shorter ring structure, play important biological roles. They include iron-containing heme, magnesium-containing chlorophyll, nickel-containing coenzyme F430 and cobalt-containing cobamide (such as vitamin B12 coenzyme) as shown in this map.

[Heme biosynthesis, plants and bacteria, glutamate => heme (module M00121, complete in this genome)]
1) L-Glutamate => L-Glutamyl-tRNA(Glu). tRNA(Glu) + L-Glutamate + ATP <=> L-Glutamyl-tRNA(Glu) + Diphosphate + AMP (R05578, EC 6.1.1.17). Catalysed by glutamyl-tRNA synthetase: CAP2UW1_0495.
2) L-Glutamyl-tRNA(Glu) => (S)-4-Amino-5-oxopentanoate. L-Glutamyl-tRNA(Glu) + NADPH + H+ <=> (S)-4-Amino-5-oxopentanoate + tRNA(Glu) + NADP+ (R04109, EC 1.2.1.70). Catalysed by glutamyl-tRNA reductase: CAP2UW1_0782.
3) (S)-4-Amino-5-oxopentanoate => 5-Aminolevulinate. 5-Aminolevulinate <=> (S)-4-Amino-5-oxopentanoate (R02272, EC 5.4.3.8). Catalysed by glutamate-1-semialdehyde 2,1-aminomutase: CAP2UW1_3582.
4) 5-Aminolevulinate => Porphobilinogen. 2 5-Aminolevulinate <=> Porphobilinogen + 2 H2O (R00036, EC 4.2.1.24). Catalysed by porphobilinogen synthase: CAP2UW1_0301.
5) Porphobilinogen => Hydroxymethylbilane. 4 Porphobilinogen + H2O <=> Hydroxymethylbilane + 4 Ammonia (R00084, EC 2.5.1.61). Catalysed by hydroxymethylbilane synthase: CAP2UW1_0791.
6) Hydroxymethylbilane => Uroporphyrinogen III. Hydroxymethylbilane <=> Uroporphyrinogen III + H2O (R03165, EC 4.2.1.75). Catalysed by uroporphyrinogen-III synthase: CAP2UW1_0792.
7) Uroporphyrinogen III => Coproporphyrinogen III. Uroporphyrinogen III <=> Coproporphyrinogen III + 4 CO2 (R03197, EC 4.1.1.37). Catalysed by uroporphyrinogen decarboxylase: CAP2UW1_0058.
8) Coproporphyrinogen III => Protoporphyrinogen IX. Coproporphyrinogen III + Oxygen <=> Protoporphyrinogen IX + 2 CO2 + 2 H2O (R03220, EC 1.3.3.3). Catalysed by coproporphyrinogen III oxidase: CAP2UW1_0795. Alternatively: Coproporphyrinogen III + 2 S-Adenosyl-L-methionine <=> Protoporphyrinogen IX + 2 CO2 + 2 L-Methionine + 2 5'-Deoxyadenosine (R06895, EC 1.3.98.3). Catalysed by oxygen-independent coproporphyrinogen III oxidase: CAP2UW1_2133.
9) Protoporphyrinogen IX => Protoporphyrin. Protoporphyrinogen IX + 3 Acceptor <=> Protoporphyrin + 3 Reduced acceptor (R12605, EC 1.3.99.-). Catalysed by protoporphyrinogen IX oxidase: CAP2UW1_3604.
10) Protoporphyrin => Heme. Protoporphyrin + Fe2+ <=> Heme + 2 H+ (R00310, EC 4.98.1.1). Catalysed by protoporphyrin/coproporphyrin ferrochelatase: CAP2UW1_0500.

[Cobalamin biosynthesis, cobyrinate a,c-diamide => cobalamin (module M00122, complete in this genome)]
1) Cob(II)yrinate a,c diamide => Adenosyl cobyrinate a,c diamide. 2 ATP + 2 Cob(II)yrinate a,c diamide + [Reduced NADPH---hemoprotein reductase] <=> 2 Triphosphate + 2 Adenosyl cobyrinate a,c diamide + [Oxidized NADPH---hemoprotein reductase] (R12184, EC 2.5.1.17). Catalysed by cob(I)alamin adenosyltransferase: CAP2UW1_0667; cob(I)alamin adenosyltransferase: CAP2UW1_2621.
2) Adenosyl cobyrinate a,c diamide => Adenosyl cobyrinate hexaamide. Adenosyl cobyrinate a,c diamide + 4 L-Glutamine + 4 ATP + 4 H2O <=> Adenosyl cobyrinate hexaamide + 4 L-Glutamate + 4 Orthophosphate + 4 ADP (R05225, EC 6.3.5.10). Catalysed by adenosylcobyric acid synthase: CAP2UW1_1382.
3) Adenosyl cobyrinate hexaamide => Adenosyl cobinamide. ATP + Adenosyl cobyrinate hexaamide + (R)-1-Aminopropan-2-ol <=> ADP + Orthophosphate + Adenosyl cobinamide (R07302, EC 6.3.1.10). Catalysed by cobalamin biosynthesis protein CobC: CAP2UW1_1384; adenosylcobinamide-phosphate synthase: CAP2UW1_1383.
4) Adenosyl cobinamide => Adenosyl cobinamide phosphate. Adenosyl cobinamide + ATP <=> Adenosyl cobinamide phosphate + ADP (R05221, EC 2.7.1.156). Catalysed by adenosylcobinamide kinase / adenosylcobinamide-phosphate guanylyltransferase: CAP2UW1_1380. Alternatively: Adenosyl cobinamide + GTP <=> Adenosyl cobinamide phosphate + GDP (R06558, EC 2.7.1.156). Catalysed by adenosylcobinamide kinase / adenosylcobinamide-phosphate guanylyltransferase: CAP2UW1_1380.
- Alternative to steps 3-4: Adenosyl cobyrinate hexaamide => Adenosyl cobinamide phosphate. Adenosyl cobyrinate hexaamide + D-1-Aminopropan-2-ol O-phosphate + ATP <=> Adenosyl cobinamide phosphate + ADP + Orthophosphate (R06529, EC 6.3.1.10). Catalysed by cobalamin biosynthesis protein CobC: CAP2UW1_1384; adenosylcobinamide-phosphate synthase: CAP2UW1_1383.
5) Adenosyl cobinamide phosphate => Adenosine-GDP-cobinamide. Adenosyl cobinamide phosphate + GTP <=> Adenosine-GDP-cobinamide + Diphosphate (R05222, EC 2.7.7.62). Catalysed by adenosylcobinamide kinase / adenosylcobinamide-phosphate guanylyltransferase: CAP2UW1_1380.
6) New starting compound: Dimethylbenzimidazole => N1-(5-Phospho-alpha-D-ribosyl)-5,6-dimethylbenzimidazole. Nicotinate D-ribonucleotide + Dimethylbenzimidazole <=> Nicotinate + N1-(5-Phospho-alpha-D-ribosyl)-5,6-dimethylbenzimidazole + H+ (R04148, EC 2.4.2.21). Catalysed by nicotinate-nucleotide--dimethylbenzimidazole phosphoribosyltransferase: CAP2UW1_1379.
7) N1-(5-Phospho-alpha-D-ribosyl)-5,6-dimethylbenzimidazole => alpha-Ribazole. N1-(5-Phospho-alpha-D-ribosyl)-5,6-dimethylbenzimidazole + H2O <=> alpha-Ribazole + Orthophosphate (R04594, EC 3.1.3.73). Catalysed by alpha-ribazole phosphatase: CAP2UW1_3058.
8) Adenosine-GDP-cobinamide + alpha-Ribazole => Cobamide coenzyme. Cobamide coenzyme + GMP <=> Adenosine-GDP-cobinamide + alpha-Ribazole (R05223, EC 2.7.8.26). Catalysed by adenosylcobinamide-GDP ribazoletransferase: CAP2UW1_3057.

[Cobalamin biosynthesis, anaerobic, uroporphyrinogen III => sirohydrochlorin => cobyrinate a,c-diamide (module M00924, partly present)]
1) Uroporphyrinogen III => Precorrin 2. 2 S-Adenosyl-L-methionine + Uroporphyrinogen III <=> 2 S-Adenosyl-L-homocysteine + Precorrin 2 (R03194, EC 2.1.1.107). Catalysed by uroporphyrin-III C-methyltransferase: CAP2UW1_2490.
2) Precorrin 2 => Sirohydrochlorin. Reaction R03947. No gene is listed for this step.
3) Sirohydrochlorin => Cobalt-sirohydrochlorin. Sirohydrochlorin + Cobalt ion <=> Cobalt-sirohydrochlorin + 2 H+ (R05807, EC 4.99.1.3). Catalysed by sirohydrochlorin cobaltochelatase: CAP2UW1_1087, CAP2UW1_2618.
4) Cobalt-sirohydrochlorin => Cobalt-factor III. Cobalt-sirohydrochlorin + S-Adenosyl-L-methionine <=> Cobalt-factor III + S-Adenosyl-L-homocysteine (R05808, EC 2.1.1.151). Catalysed by precorrin-2/cobalt-factor-2 C20-methyltransferase: CAP2UW1_2614.
5) Cobalt-factor III => Cobalt-precorrin 4. S-Adenosyl-L-methionine + Cobalt-factor III + Reduced acceptor <=> S-Adenosyl-L-homocysteine + Cobalt-precorrin 4 + Acceptor (R11580, EC 2.1.1.272). Catalysed by precorrin-3B C17-methyltransferase / cobalt-factor III methyltransferase: CAP2UW1_2611.
6) Cobalt-precorrin 4 => Cobalt-precorrin 5A. Cobalt-precorrin 4 + S-Adenosyl-L-methionine <=> Cobalt-precorrin 5A + S-Adenosyl-L-homocysteine (R05810, EC 2.1.1.271). Catalysed by precorrin-4/cobalt-precorrin-4 C11-methyltransferase: CAP2UW1_2619.
7) Cobalt-precorrin 5A => Cobalt-precorrin 5B. Cobalt-precorrin 5A + H2O <=> Cobalt-precorrin 5B + Acetaldehyde (R07772, EC 3.7.1.12). Catalysed by cobalt-precorrin 5A hydrolase: CAP2UW1_2612, CAP2UW1_2613.
8) Cobalt-precorrin 5B => Cobalt-precorrin 6. Cobalt-precorrin 5B + S-Adenosyl-L-methionine <=> Cobalt-precorrin 6 + S-Adenosyl-L-homocysteine (R07773, EC 2.1.1.195). Catalysed by cobalt-precorrin-5B (C1)-methyltransferase: CAP2UW1_2616.
9) Cobalt-precorrin 6 => Cobalt-dihydro-precorrin 6. Reaction R05812. No gene is listed for this step.
10) Cobalt-dihydro-precorrin 6 => Cobalt-precorrin 7. Cobalt-dihydro-precorrin 6 + S-Adenosyl-L-methionine <=> Cobalt-precorrin 7 + S-Adenosyl-L-homocysteine + CO2 (R07774, EC 2.1.1.196). Catalysed by precorrin-6B C5,15-methyltransferase / cobalt-precorrin-6B C5,C15-methyltransferase: CAP2UW1_2615.
11) Cobalt-precorrin 7 => Cobalt-precorrin 8. Cobalt-precorrin 7 + S-Adenosyl-L-methionine <=> Cobalt-precorrin 8 + S-Adenosyl-L-homocysteine (R07775, EC 2.1.1.289). Catalysed by precorrin-6B C5,15-methyltransferase / cobalt-precorrin-6B C5,C15-methyltransferase: CAP2UW1_2615.
12) Cobalt-precorrin 8 <=> Cobyrinate (R05814, EC 5.4.99.60). Catalysed by precorrin-8X/cobalt-precorrin-8 methylmutase: CAP2UW1_2617.
13) Cobyrinate => Cob(II)yrinate a,c diamide. Cobyrinate + 2 L-Glutamine + 2 ATP + 2 H2O <=> Cob(II)yrinate a,c diamide + 2 L-Glutamate + 2 ADP + 2 Orthophosphate (R05815, EC 6.3.5.11). Catalysed by cobyrinic acid a,c-diamide synthase: CAP2UW1_2620.

[Cobalamin biosynthesis, aerobic, uroporphyrinogen III => precorrin 2 => cobyrinate a,c-diamide (module M00925, partly present)]
1) Uroporphyrinogen III => Precorrin 2. Reaction R03194 (CAP2UW1_2490), as in step 1 of module M00924.
2) Precorrin 2 => Precorrin 3A. S-Adenosyl-L-methionine + Precorrin 2 <=> S-Adenosyl-L-homocysteine + Precorrin 3A + H+ (R03948, EC 2.1.1.130). Catalysed by precorrin-2/cobalt-factor-2 C20-methyltransferase: CAP2UW1_2614.
3) Precorrin 3A => Precorrin 3B. Reaction R05217. No gene is listed for this step.
4) Precorrin 3B => Precorrin 4. S-Adenosyl-L-methionine + Precorrin 3B <=> S-Adenosyl-L-homocysteine + Precorrin 4 (R05180, EC 2.1.1.131). Catalysed by precorrin-3B C17-methyltransferase / cobalt-factor III methyltransferase: CAP2UW1_2611.
5) Precorrin 4 => Precorrin 5. S-Adenosyl-L-methionine + Precorrin 4 <=> S-Adenosyl-L-homocysteine + Precorrin 5 (R05181, EC 2.1.1.133). Catalysed by precorrin-4/cobalt-precorrin-4 C11-methyltransferase: CAP2UW1_2619.
6) Precorrin 5 => Precorrin 6X. Reaction R05219. No gene is listed for this step.
7) Precorrin 6X => Precorrin 6Y. Reaction R05150. No gene is listed for this step.
8) Precorrin 6Y => Precorrin 8X. 2 S-Adenosyl-L-methionine + Precorrin 6Y <=> 2 S-Adenosyl-L-homocysteine + Precorrin 8X + CO2 (R05149, EC 2.1.1.132). Catalysed by precorrin-6B C5,15-methyltransferase / cobalt-precorrin-6B C5,C15-methyltransferase: CAP2UW1_2615.
9) Precorrin 8X <=> Hydrogenobyrinate (R05177, EC 5.4.99.61). Catalysed by precorrin-8X/cobalt-precorrin-8 methylmutase: CAP2UW1_2617.
10) Hydrogenobyrinate => Hydrogenobyrinate a,c diamide. Hydrogenobyrinate + 2 L-Glutamine + 2 ATP + 2 H2O <=> Hydrogenobyrinate a,c diamide + 2 Orthophosphate + 2 L-Glutamate + 2 ADP (R05224, EC 6.3.5.9). Catalysed by cobyrinic acid a,c-diamide synthase: CAP2UW1_2620.
11) Hydrogenobyrinate a,c diamide => Cob(II)yrinate a,c diamide. Reaction R05227. No gene is listed for this step.

[Further reactions]
- Coproporphyrin III => Fe-coproporphyrin III. Fe-coproporphyrin III + 2 H+ <=> Coproporphyrin III + Fe2+ (R11329, EC 4.99.1.9). Catalysed by protoporphyrin/coproporphyrin ferrochelatase: CAP2UW1_0500.
- Siroheme => 12,18-Didecarboxysiroheme. Siroheme <=> 12,18-Didecarboxysiroheme + 2 CO2 (R12000, EC 4.1.1.111). Catalysed by siroheme decarboxylase: CAP2UW1_3407, CAP2UW1_3406, CAP2UW1_3405.
- Cob(I)yrinate a,c diamide => Adenosyl cobyrinate a,c diamide. Cob(I)yrinate a,c diamide + ATP <=> Adenosyl cobyrinate a,c diamide + Triphosphate (R05220, EC 2.5.1.17). Catalysed by cob(I)alamin adenosyltransferase: CAP2UW1_0667; cob(I)alamin adenosyltransferase: CAP2UW1_2621.
- Uroporphyrinogen I => Coproporphyrinogen I. Uroporphyrinogen I <=> Coproporphyrinogen I + 4 CO2 (R04972, EC 4.1.1.37). Catalysed by uroporphyrinogen decarboxylase: CAP2UW1_0058.
- Fe2+ => Fe3+. Oxygen + 4 Fe2+ + 4 H+ <=> 4 Fe3+ + 2 H2O (R00078, EC 1.16.3.1). Catalysed by bacterioferritin: CAP2UW1_0411, CAP2UW1_0417.
- Heme => Heme O. Heme + H2O + trans,trans-Farnesyl diphosphate <=> Heme O + Diphosphate (R07411, EC 2.5.1.141). Catalysed by heme o synthase: CAP2UW1_1789, CAP2UW1_4148.
- Heme O => Heme A. Heme O + H2O + 2 Acceptor <=> Heme A + 2 Reduced acceptor (R07412, EC 1.17.99.9). Catalysed by heme a synthase: CAP2UW1_1793, CAP2UW1_1794.
- Dihydro-heme d1 => Heme d1. Dihydro-heme d1 + Acceptor <=> Heme d1 + Reduced acceptor (R12698). Catalysed by dihydro-heme d1 dehydrogenase: CAP2UW1_0292.
- Cob(I)alamin => Cobamide coenzyme. ATP + Cob(I)alamin <=> Triphosphate + Cobamide coenzyme (R01492, EC 2.5.1.17). Catalysed by cob(I)alamin adenosyltransferase: CAP2UW1_0667; cob(I)alamin adenosyltransferase: CAP2UW1_2621.
- Cobinamide => Adenosyl cobinamide. ATP + Cobinamide <=> Triphosphate + Adenosyl cobinamide (R07268, EC 2.5.1.17). Catalysed by cob(I)alamin adenosyltransferase: CAP2UW1_0667; cob(I)alamin adenosyltransferase: CAP2UW1_2621.

[Compounds on the reference map, across all species]
L-Glutamate; Heme; Glycine; L-Threonine; Cobamide coenzyme; 5-Aminolevulinate; Bilirubin; Biliverdin; Cytochrome c; Cob(II)alamin; Siroheme; Cob(I)alamin; Porphobilinogen; Aquacob(III)alamin; Hydroxymethylbilane; Uroporphyrinogen III; Protoporphyrinogen IX; Hemoglobin; Chlorophyllide; Protoporphyrin; Precorrin 2; Uroporphyrin III; 4,5-Dioxopentanoate; Cyanocobalamin; Protochlorophyllide; L-Glutamyl-tRNA(Glu); Transferrin[Fe(II)]2; Dimethylbenzimidazole; Transferrin[Fe(III)]2; (R)-1-Aminopropan-2-ol; Coproporphyrinogen III; Aminoimidazole ribotide; Magnesium protoporphyrin; (S)-4-Amino-5-oxopentanoate; D-1-Aminopropan-2-ol O-phosphate; Magnesium protoporphyrin monomethyl ester; N1-(5-Phospho-alpha-D-ribosyl)-5,6-dimethylbenzimidazole; Chlorophyll a; Chlorophyll b; Uroporphyrinogen I; Uroporphyrin I; Coproporphyrinogen I; Coproporphyrin I; Coproporphyrin III; Precorrin 3A; Cobyrinate; Cobinamide; alpha-Ribazole; Coenzyme F430; Sirohydrochlorin; Apoferritin; Apotransferrin; Oxyhemoglobin; Myoglobin; Cytochrome a; Catalase; Peroxidase; (3Z)-Phycocyanobilin; Bilirubin beta-diglucuronide; L-Urobilinogen; I-Urobilinogen; D-Urobilinogen; L-Urobilin; Urobilin; D-Urobilin; Pheophytin a; Bacteriopheophytin; (3Z)-Phycoerythrobilin; (3Z)-Phytochromobilin; Precorrin 6Y; Precorrin 6X; Hydrogenobyrinate; Precorrin 3B; Precorrin 4; Precorrin 8X; Precorrin 5; Hydrogenobyrinate a,c diamide; Cob(II)yrinate a,c diamide; Cob(I)yrinate a,c diamide; Adenosyl cobyrinate a,c diamide; Adenosyl cobyrinate hexaamide; Adenosyl cobinamide; Adenosyl cobinamide phosphate; Adenosine-GDP-cobinamide; Bacteriochlorophyll a; Bacteriochlorophyll b; Cobalt-sirohydrochlorin; Cobalt-precorrin 4; Cobalt-precorrin 6; Cobalt-dihydro-precorrin 6; Cobalt-precorrin 8; 15,16-Dihydrobiliverdin; 13(1)-Hydroxy-magnesium-protoporphyrin IX 13-monomethyl ester; 13(1)-Oxo-magnesium-protoporphyrin IX 13-monomethyl ester; Divinylprotochlorophyllide; Divinyl chlorophyllide a; Divinylchlorophyll a; Zn-Bacteriochlorophyll a; L-Threonine O-3-phosphate; Fe2+; Fe3+; Heme A; Heme O; Cobalt-precorrin 5A; Cobalt-precorrin 5B; Cobalt-precorrin 7; 7(1)-Hydroxychlorophyllide a; Chlorophyllide b; Cobalt-factor III; Pheophorbide a; Red chlorophyll catabolite; Pyropheophorbide a; Primary fluorescent chlorophyll catabolite; 7(1)-Hydroxychlorophyll a; 3-Vinylbacteriochlorophyllide a; 3-Hydroxyethylbacteriochlorophyllide a; 3-Hydroxyethylchlorophyllide a; Bacteriochlorophyllide a; Bacteriochlorophyllide b; 8-Ethyl-12-methyl-3-vinylbacteriochlorophyllide d; Bacteriochlorophyllide d; Bacteriochlorophyllide c; Bacteriochlorophyll d; Bacteriochlorophyll c; Ferritin; 5-Oxo-delta-bilirubin; Geranylgeranyl bacteriochlorophyllide a; Fe-coproporphyrin III; 8,12-Diethyl-3-vinylbacteriochlorophyllide d; 12-Ethyl-8-propyl-3-vinylbacteriochlorophyllide d; 12-Ethyl-8-isobutyl-3-vinylbacteriochlorophyllide d; 8-Ethyl-12-methylbacteriochlorophyllide d; 8,12-Diethylbacteriochlorophyllide d; 12-Ethyl-8-propylbacteriochlorophyllide d; 12-Ethyl-8-isobutylbacteriochlorophyllide d; Geranylgeranyl bacteriochlorophyllide b; Nickel-sirohydrochlorin; Nickel-sirohydrochlorin a,c-diamide; 15,17(3)-Seco-F430-17(3)-acid; Bacteriochlorophyllide e; Biliverdin-IX-delta; Biliverdin-IX-beta; 5-Hydroxybenzimidazole; 12,18-Didecarboxysiroheme; Dihydro-heme d1; Heme d1; 5-Methoxybenzimidazole; 5-Methoxy-6-methylbenzimidazole

[Modules complete in this genome]
- Heme biosynthesis, plants and bacteria, glutamate => heme (M00121)
- Cobalamin biosynthesis, cobyrinate a,c-diamide => cobalamin (M00122)

[Related pathways]
- Purine metabolism; Alanine, aspartate and glutamate metabolism; Glycine, serine and threonine metabolism; Riboflavin metabolism
